Trehalose biosynthesis in Tepidicaulis marinus

Class: Glycan biosynthesis. Proteins placed by automatic annotation (unreviewed entries).

Member: trehalose-phosphatase (EC 3.1.3.12). Genes: M2A_2249 (A0A081BCI2)
  alpha,alpha-trehalose 6-phosphate + H2O = alpha,alpha-trehalose + phosphate [RHEA:23420]
